Xam_rpfCGH_CSM_DEGs_workspace (davidoctaviobotero/Xpm_metabolic_model), a genome-scale metabolic model of Xanthomonas phaseoli pv. manihotis str. CIO151: subsystems with one or two reactions
The model file names no subsystems; reactions are grouped by the subsystem or pathway that their identifiers have in BiGG, VMH, KEGG or MetaCyc, so a group may be only a fragment of its pathway.

Folate biosynthesis
- 10-Formyltetrahydrofolate + ATP C10H12N5O13P3 + L-Glutamate → H+ + 10-Formyltetrahydrofolyl L-glutamate + ADP C10H12N5O10P2 + Phosphate in the cytosol. 10-Formyltetrahydrofolate:L-glutamate ligase (ADP-forming) (EC 6.3.2.17), encoded by 1185660.4.peg.1057 and 1185660.4.peg.1057.

Propanoate metabolism
- H+ + NADH + 2-Oxobutanoate ⇌ 2 Hydroxybutyrate C4H7O3 + NAD+ in the cytosol. 2 HydroxybutyrateNAD oxidoreductase (EC 1.1.1.27), encoded by 1185660.4.peg.109.
- ATP C10H12N5O13P3 + CoA + Acetoacetate → Diphosphate + Acetoacetyl-CoA + AMP C10H12N5O7P in the cytosol. Acetoacetyl-CoA:acetate CoA-transferase (EC 6.2.1.16), encoded by (1185660.4.peg.1922 or 1185660.4.peg.3392) and unknown gene.

Urea cycle and metabolism of amino groups
- H2O + NADP+ + 4-Aminobutanal → 2 H+ + NADPH + 4-Aminobutanoate in the cytosol. 4-Aminobutyraldehyde:NAD+ oxidoreductase (EC 1.2.1, 1.2.1.3), encoded by 1185660.4.peg.4079 or 1185660.4.peg.911 or 1185660.4.peg.4080 or 1185660.4.peg.4081.

Drug metabolism - other enzymes
- H+ + Alpha-Fluoro-beta-ureidopropionic acid ⇌ H2O + 5,6-Dihydro-5-fluorouracil in the cytosol. 5,6-dihydro-5-fluorouracil amidohydrolase (EC 3.5.2.2), encoded by 1185660.4.peg.3381 or 1185660.4.peg.2831 or 1185660.4.peg.2895 or 1185660.4.peg.2778.
- Diphosphate + 5-Fluorouridine monophosphate ⇌ 5-Fluorouracil + 5-Phospho-alpha-D-ribose 1-diphosphate in the cytosol. 5-fluorouracil phosphoribosyltransferase (EC 2.4.2.10), encoded by 1185660.4.peg.1060.

PHB byosynthesis
- NADP+ + (R)-3-Hydroxybutyryl-CoA ⇌ H+ + NADPH + Acetoacetyl-CoA in the cytosol. Acetoacetyl CoA reductase (EC 1.1.1.36), encoded by (1185660.4.peg.2053 or 1185660.4.peg.3317) or (1185660.4.peg.3317 or 1185660.4.peg.2053).

Lipids
- H+ + NADH + Trans-Hexadec-2-enoyl-CoA → NAD+ + Palmitoyl-CoA (n-C16:0CoA) in the cytosol. Acyl-CoA dehydrogenase (hexadecanoyl-CoA), encoded by 1185660.4.peg.2776.

Pyruvate Met
- H2O + Acetyl phosphate → H+ + Phosphate + Acetate in the cytosol. Acylphosphatase (2) (EC 3.6.1.7), encoded by 1185660.4.peg.966.

Cofactor biosynthesis: Riboflavin biosynthesis
- H+ + ATP C10H12N5O13P3 + FMN C17H19N4O9P → Diphosphate + FAD in the cytosol. ATP:FMN adenylyltransferase (EC 2.7.7.2), encoded by 1185660.4.peg.2974 and 1185660.4.peg.2974.

IMP Biosynthesis
- H+ + 5-amino-1-(5-phospho-D-ribosyl)imidazole-4-carboxylate → CO2 + 5-amino-1-(5-phospho-D-ribosyl)imidazole in the cytosol. Phosphoribosylaminoimidazole carboxylase (EC 4.1.1.21), encoded by (1185660.4.peg.2586 and 1185660.4.peg.2585) or 1185660.4.peg.2585 or 1185660.4.peg.2586.

TCA cycle
- Succinyl-CoA + Dihydrolipoamide C8H17NOS2 ⇌ CoA + S Succinyldihydrolipoamide C12H20NO4S2 in the cytosol. 2-oxoglutarate dehydrogenase E2 component (EC 2.3.1.61), encoded by 1185660.4.peg.1388 or 1185660.4.peg.1387.

Sulfur metabolism
- NAD+ + H2O + Aminoacetaldehyde → 2 H+ + NADH + Glycine in the cytosol. Aminoacetaldehyde oxidation, encoded by 1185660.4.peg.911 or 1185660.4.peg.4080 or 1185660.4.peg.4079 or 1185660.4.peg.4081.
- Adenosine 5'-phosphosulfate + Reduced thioredoxin → 2 H+ + AMP C10H12N5O7P + hso3 + Oxidized thioredoxin in the cytosol. Adenosine 5'-phosphosulfate reductase; (EC 1.8.4.10), encoded by unknown gene and 1185660.4.peg.3356.

Fructose and mannose metabolism
- ATP C10H12N5O13P3 + D-Mannose ⇌ H+ + ADP C10H12N5O10P2 + D-Mannose 6-phosphate in the cytosol. ATP:D-mannose 6-phosphotransferase, chloroplast (EC 2.7.1.1, 2.7.1.7), encoded by 1185660.4.peg.1413.
- H+ + ADP C10H12N5O10P2 + L-Fucose 1-phosphate ⇌ ATP C10H12N5O13P3 + L-Fucose in the cytosol. Fucokinase (EC 2.7.1.52), encoded by 1185660.4.peg.2140.

Other Amino Acid Metabolism
- H2O + Acetamide → Acetate + Ammonium in the cytosol. Amidase (EC 3.5.1.4), encoded by 1185660.4.peg.2410 or 1185660.4.peg.1978.
- H+ + NADH + Betaine aldehyde ⇌ NAD+ + Choline C5H14NO in the cytosol. Choline dehydrogenase (EC 1.1.1, 1.1.1.1), encoded by 1185660.4.peg.751 or (1185660.4.peg.29 or 1185660.4.peg.180 or 1185660.4.peg.3035 or 1185660.4.peg.3115 or 1185660.4.peg.2389).

Methionine metabolism;Urea cycle and metabolism of amino groups
- S-Adenosylmethioninamine + Putrescine → H+ + Spermidine + 5-Methylthioadenosine in the cytosol. S-adenosylmethioninamine:putrescine 3-aminopropyltransferase, mitochondria (EC 2.5.1.16), encoded by 1185660.4.peg.3804.

beta-Alanine metabolism
- Pyruvate + Beta-Alanine ⇌ L-Alanine + Malonate semialdehyde in the cytosol. B alanine pyruvate aminotransferase (EC 2.6.1.18), encoded by 1185660.4.peg.2124 or 1185660.4.peg.2108.

Cofactor and Prosthetic Group Biosynthesis, Pantothenate and CoA Biosynthesis
- Diphosphate + Dephospho-CoA ⇌ H+ + ATP C10H12N5O13P3 + Pantetheine 4'-phosphate in the cytosol. ATP:pantetheine-4'-phosphate adenylyltransferase (EC 2.7.7.3), encoded by 1185660.4.peg.2169.

Urea cycle/amino group metabolism
- H2O + L-Arginine → Ornithine + Urea CH4N2O in the cytosol. Arginase (EC 3.5.3.1), encoded by 1185660.4.peg.3883.
- Glycine + L-Arginine ⇌ Ornithine + Guanidinoacetate in the cytosol. Glycine amidinotransferase (c) (EC 2.1.4.1), encoded by 1185660.4.peg.933.

ARG transport
- Ornithine [cytosol] + L-Arginine [extracellular space] ⇌ L-Arginine [cytosol] + Ornithine [extracellular space]. Arginine/ornithine antiporter, encoded by 1185660.4.peg.4523 or 1185660.4.peg.3296.

Alanine and aspartate metabolism;Glycine, serine and threonine metabolism
- 2-Oxoglutarate + L-Aspartate ⇌ L-Glutamate + Oxaloacetate in the cytosol. Aspartate aminotransferase, chloroplast (EC 2.6.1.1), encoded by 1185660.4.peg.3324 or 1185660.4.peg.655.

Biomass and maintenance functions
- ATP C10H12N5O13P3 + H2O → H+ + ADP C10H12N5O10P2 + Phosphate in the cytosol. ATP maintenance requirement (EC 3.6.1.15, 3.6.1.3, 3.6.1.5), encoded by unknown gene.

Riboflavin metabolism
- H2O + 5-Amino-6-(5'-phosphoribitylamino)uracil → Phosphate + 4-(1-D-Ribitylamino)-5-aminouracil in the cytosol. 5-Amino-6-(1-D-ribitylamino)uracil synthase (EC 3.1.3.-, 3.1.3.104), encoded by unknown gene.
- H+ + Phosphate + 2 H2O + 6,7-Dimethyl-8-(1-D-ribityl)lumazine ⇌ 4-(1-D-Ribitylamino)-5-aminouracil + 3,4-dihydroxy-2-butanone 4-phosphate in the cytosol. 6,7-Dimethyl-8-(1-D-ribityl)lumazine:6,7-dimethyl-8-(1-D-ribityl) lumazine 2,3-butanediyltransferase (EC 2.5.1.78, 2.5.1.9), encoded by 1185660.4.peg.779.

Biotin metabolism
- Diphosphate + Biotinyl 5 AMP C20H27N7O9PS → H+ + ATP C10H12N5O13P3 + Biotin in the cytosol. Biotin acetyl CoA carboxylase ligase (EC 6.2.1.11, 6.3.4.10, 6.3.4.11), encoded by 1185660.4.peg.3996 or 1185660.4.peg.3842.
- H2O + Biocyt c ⇌ Biotin + L-Lysine in the cytosol. Biotinidase (biotin) (EC 3.5.1.12), encoded by 1185660.4.peg.2005.

Valine, leucine and isoleucine degradation;Valine, leucine and isoleucine biosynthesis
- 2-Oxoglutarate + L-Leucine ⇌ L-Glutamate + 4-Methyl-2-oxopentanoate in the cytosol. Branched-chain-amino-acid transaminase, glutamate forming, chloroplast (EC 2.6.1.42, 2.6.1.6, 2.6.1.67), encoded by 1185660.4.peg.953.
- 2-Oxoglutarate + L-Valine ⇌ L-Glutamate + 3-Methyl-2-oxobutanoate in the cytosol. Branched-chain-amino-acid transaminase, valine forming, chloroplast (EC 2.6.1.42, 2.6.1.6), encoded by 1185660.4.peg.953.

Alternate Carbon and Nitrogen source, Amines and Polyamines Metabolism
- H2O + NADP+ + Betaine aldehyde → 2 H+ + NADPH + Glycine betaine in the cytosol. Betaine-aldehyde dehydrogenase (EC 1.2.1.8), encoded by 1185660.4.peg.752.

ROS Detoxification
- 2 Hydrogen peroxide → 2 H2O + O2 in the cytosol. Catalase (EC 1.11.1.21, 1.11.1.6), encoded by (1185660.4.peg.3862 or 1185660.4.peg.4194 or 1185660.4.peg.3039 or 1185660.4.peg.4534) or (1185660.4.peg.3039 or 1185660.4.peg.4534 or 1185660.4.peg.3862 or 1185660.4.peg.4194).
- 2 H+ + 2 Superoxide anion → O2 + Hydrogen peroxide in the cytosol. Superoxide dismutase (EC 1.15.1.1), encoded by 1185660.4.peg.2037 or 1185660.4.peg.2584 or (1185660.4.peg.188 or 1185660.4.peg.187).

C5-Branched dibasic acid metabolism
- L-Citramalyl-CoA ⇌ H2O + Itaconyl CoA C26H35N7O19P3S in the cytosol. L-Citramalyl-CoA hydro-lyase, mitochondrial (EC 4.2.1.56), encoded by 1185660.4.peg.1805.

Transport, Outer Membrane Porin
- Chloride [extracellular space] ⇌ Chloride [cytosol]. Chloride (Cl-1) transport via diffusion (extracellular to periplasm), encoded by 1185660.4.peg.3569.
- Co2+ [extracellular space] ⇌ Co2+ [cytosol]. Cobalt (Co+2) transport via diffusion (extracellular to periplasm), encoded by 1185660.4.peg.2098.

Energy Metabolism
- 2 H+ [cytosol] + 0.5 O2 [cytosol] + 2 Ferrocytochrome C [cytosol] → H2O [cytosol] + 4 H+ [extracellular space] + 2 Ferricytochrome c [cytosol]. Cytochrome-c oxidase (2 protons translocated) periplasm (EC 1.9.3.1), encoded by 1185660.4.peg.3680 or 1185660.4.peg.3677.

Lysine biosynthesis
- H2O + N6-Acetyl-LL-2,6-diaminoheptanedioate ⇌ Acetate + LL-2,6-Diaminoheptanedioate in the cytosol. N-acetyl-L,L-diaminopimelate deacetylase (EC 3.5.1.47), encoded by 1185660.4.peg.3638 or 1185660.4.peg.3639.

Secondary transporters
- H+ [extracellular space] + 2-Dehydro-3-deoxy-D-gluconate [extracellular space] ⇌ H+ [cytosol] + 2-Dehydro-3-deoxy-D-gluconate [cytosol]. 2-dehydro-3-deoxy-D-gluconate transport via proton symport, reversible, encoded by 1185660.4.peg.340.

Pyrimidine catabolism
- H2O + 5,6-Dihydrothymine → H+ + 3-Ureidoisobutyrate in the cytosol. Dihydropyrimidinase (dihydrothymine) (EC 3.5.2.2), encoded by 1185660.4.peg.3381 or 1185660.4.peg.2895 or 1185660.4.peg.2831 or 1185660.4.peg.2778.

Phylloquinone biosynthesis
- S-Adenosyl-L-methionine + Demethylphylloquinone → H+ + S-Adenosyl-L-homocysteine + Phylloquinone in the cytosol. Demethylphylloquinone methyltransferase (EC 2.1.1.163), encoded by 1185660.4.peg.668.

Fatty acid activation
- ATP C10H12N5O13P3 + CoA + Hexadecanoate (n-C16:0) → Diphosphate + AMP C10H12N5O7P + Palmitoyl-CoA (n-C16:0CoA) in the cytosol. Fatty acid  CoA ligase  hexadecanoate (EC 6.2.1.3), encoded by 1185660.4.peg.3392 or 1185660.4.peg.1922.
- ATP C10H12N5O13P3 + CoA + Octadecanoate (n-C18:0) → Diphosphate + AMP C10H12N5O7P + Stearoyl-CoA (n-C18:0CoA) in the cytosol. Fatty acid  CoA ligase  octadecanoate (EC 6.2.1.3), encoded by 1185660.4.peg.1922 or 1185660.4.peg.3392.

Methane metabolism
- NAD+ + Formate → NADH + CO2 in the cytosol. Formate dehydrogenase (EC 1.2.1.2), encoded by 1185660.4.peg.2120 or 1185660.4.peg.2121.

Cholesterol metabolism
- Isopentenyl diphosphate + Farnesyl diphosphate → Diphosphate + Geranylgeranyl diphosphate C20H33O7P2 in the cytosol. Farnesyltranstransferase (EC 2.5.1.29), encoded by 1185660.4.peg.3117 or 1185660.4.peg.2670.

N-Glycan biosynthesis
- Isopentenyl diphosphate + Farnesyl diphosphate → Diphosphate + Trans,trans,cis-Geranylgeranyl diphosphate in the cytosol. Trans,trans,cis-geranylgeranyl diphosphate synthase (EC 2.5.1.-), encoded by 1185660.4.peg.1659.

Glycerolipid metabolism
- H+ + Palmitoyl-CoA (n-C16:0CoA) + Glycerol 3-phosphate → CoA + 1-hexadecanoyl-sn-glycerol 3-phosphate in the cytosol. Glycerol-3-phosphate: acyl-coa acyltransferase (16:0) (EC 2.3.1.15), encoded by 1185660.4.peg.4105.
- NAD+ + H2O + D-Glyceraldehyde → 2 H+ + NADH + (R)-Glycerate in the cytosol. D-Glyceraldehyde dehydrogenase (EC 1.2.1.3), encoded by 1185660.4.peg.4081 or 1185660.4.peg.911 or 1185660.4.peg.4080 or 1185660.4.peg.4079.

Proline Metabolism
- L-Glutamate 5-semialdehyde → H+ + H2O + 1-Pyrroline-5-carboxylate in the cytosol. L glutamate 5 semialdehyde dehydratase  reversible  mitochondrial, encoded by unknown gene.

Glutamate metabolism;Nitrogen metabolism
- ATP C10H12N5O13P3 + L-Glutamate + Ammonium → H+ + ADP C10H12N5O10P2 + Phosphate + L-Glutamine in the cytosol. Glutamate---ammonia ligase, chloroplast (EC 6.3.1.2), encoded by 1185660.4.peg.182.

Glutamate metabolism
- H2O + L-Glutamine → L-Glutamate + Ammonium in the cytosol. Glutaminase (EC 1.4.1.13, 1.4.7.1, 3.5.1.2), encoded by 1185660.4.peg.4569.

Carbon fixation
- H+ + NADPH + 3-Phospho-D-glyceroyl phosphate → Phosphate + NADP+ + Glyceraldehyde 3-phosphate in the cytosol. Glyceraldehyde-3-phosphate dehydrogenase (NADP+) (phosphorylating) (EC 1.2.1.13, 1.2.1.59), encoded by 1185660.4.peg.2099.

Glutamate metabolism;Glutathione metabolism
- ATP C10H12N5O13P3 + L-Glutamate + L-Cysteine → H+ + ADP C10H12N5O10P2 + Phosphate + Gamma-L-Glutamyl-L-cysteine in the cytosol. Glutamate---cysteine ligase (EC 6.3.2.2), encoded by 1185660.4.peg.760.

Glutamate metabolism;Nitrogen metabolism;Arginine and proline metabolism
- H+ + NADH + 2-Oxoglutarate + Ammonium ⇌ L-Glutamate + NAD+ + H2O in the cytosol. Glutamate dehydrogenase (EC 1.4.1.2, 1.4.1.3, 1.4.1.4), encoded by 1185660.4.peg.2135.

Peptidoglycan biosynthesis
- ATP C10H12N5O13P3 + Ammonium + Undecaprenyl-diphospho-N-acetylmuramoyl-(N-acetylglucosamine)-L-ala-D-glu-meso-2,6-diaminopimeloyl-D-ala-D-ala → H+ + ADP C10H12N5O10P2 + Phosphate + Undecaprenyl-diphospho-N-acetylmuramoyl-(N-acetylglucosamine)-L-alanyl-D-glutaminyl-meso-2,6-diaminopimeloyl-D-alanyl-D-alanine in the cytosol. GLNSP3 (EC 6.3.1.2), encoded by 1185660.4.peg.182.

Teichoic acid biosynthesis
- Isopentenyl diphosphate + All trans Hexaprenyl diphosphate C30H49O7P2 → Diphosphate + All-trans-Heptaprenyl diphosphate in the cytosol. Trans-hexaprenyltranstransferase (EC 2.5.1.-), encoded by 1185660.4.peg.3117 or 1185660.4.peg.2670.

Glycine, serine and threonine metabolism;Lysine biosynthesis
- H+ + NADPH + L-Aspartate 4-semialdehyde → NADP+ + L-Homoserine in the cytosol. Homoserine dehydrogenase (EC 1.1.1.3), encoded by (1185660.4.peg.1860 or 1185660.4.peg.2759) or (1185660.4.peg.2759 or 1185660.4.peg.1860).

Glycine, serine, alanine, and threonine metabolism
- H+ + NADH + L-Aspartate 4-semialdehyde → NAD+ + L-Homoserine in the cytosol. HSDx, encoded by (1185660.4.peg.2759 or 1185660.4.peg.1860) or (1185660.4.peg.2759 or 1185660.4.peg.1860).

Citrate cycle (TCA cycle)
- NAD+ + Isocitrate → NADH + CO2 + 2-Oxoglutarate in the cytosol. Isocitrate dehydrogenase (NAD) (EC 1.1.1.286, 1.1.1.41), encoded by 1185660.4.peg.1077.

Starch and sucrose metabolism
- H2O + Maltose C12H22O11 → 2 D-Glucose in the cytosol. Alpha glucosidase (EC 3.2.1.20), encoded by (1185660.4.peg.2522 or 1185660.4.peg.4068) or (1185660.4.peg.2526 or 1185660.4.peg.3193 or 1185660.4.peg.1813).

Methionine and cysteine metabolism
- H+ + NADH + Mercaptopyruvate ⇌ NAD+ + 3-Mercaptolactate in the cytosol. MCLOR, encoded by 1185660.4.peg.109.

Carbon fixation;Pyruvate metabolism
- NADP+ + L-Malate → CO2 + NADPH + Pyruvate in the cytosol. Malate dehydrogenase (oxaloacetate decarboxylating) (NADP+) (EC 1.1.1.40), encoded by 1185660.4.peg.3300.

Inositol Metabolism
- NADH + CO2 + Acetyl-CoA ⇌ NAD+ + CoA + Malonate semialdehyde in the cytosol. Methylmalonate-semialdehyde dehydrogenase (malonic semialdehyde) (EC 1.2.1, 1.2.1.18, 1.2.1.27), encoded by 1185660.4.peg.1536.

Transport, chloroplast
- Sodium [cytosol] + H+ [extracellular space] ⇌ H+ [cytosol] + Sodium [extracellular space]. Na+/H+ antiporter, chloroplast, encoded by 1185660.4.peg.3500 or (unknown gene and 1185660.4.peg.3500).

Oxidoreduction of electron transfer metabolites
- H+ [cytosol] + NADH [cytosol] + Ubiquinone-8 [cytosol] → NAD+ [cytosol] + 3.5 H+ [extracellular space] + Ubiquinol-8 [cytosol]. NADH dehydrogenase (ubiquinone-8 & 3.5 protons) (EC 1.6.5.3), encoded by 1185660.4.peg.2610 and 1185660.4.peg.2600 and 1185660.4.peg.2599 and 1185660.4.peg.2608 and 1185660.4.peg.2607 and 1185660.4.peg.2611 and 1185660.4.peg.2606 and 1185660.4.peg.2598 and 1185660.4.peg.2604 and 1185660.4.peg.2609 and 1185660.4.peg.2602 and 1185660.4.peg.2601 and 1185660.4.peg.2605 and 1185660.4.peg.2603.

Carotenoid biosynthesis
- Neoxanthin ⇌ Violaxanthin in the cytosol. Neoxanthin synthase (EC 5.3.99.9), encoded by 1185660.4.peg.3096.

NAD Metabolism
- H2O + NMN C11H14N2O8P → Phosphate + N Ribosylnicotinamide C11H15N2O5 in the cytosol. Nicotinamide ribonucleotide phosphohydrolase (EC 3.1.3.-, 3.1.3.5), encoded by 1185660.4.peg.1452.
- H2O + Nicotinate D-ribonucleotide → Phosphate + Nicotinate D-ribonucleoside in the cytosol. 5'-nucleotidase (EC 3.1.3.-, 3.1.3.5), encoded by 1185660.4.peg.1452.

Cofactor biosynthesis: Vitamin B12
- Hydrogenobyrinate ⇌ 2 H+ + Precorrin 8 in the cytosol. Precorrin-8X methylmutase (EC 5.4.99.61), encoded by 1185660.4.peg.3788.

Glycolysis / Gluconeogenesis;Alanine and aspartate metabolism
- H+ + Thiamine diphosphate + Pyruvate → CO2 + 2-(alpha-Hydroxyethyl)thiamine diphosphate in the cytosol. Pyruvate dehydrogenase (acetyl-transferring) (EC 1.2.4.1, 2.2.1.6, 4.1.1.1), encoded by (1185660.4.peg.3281 and unknown gene) or 1185660.4.peg.3282 or 1185660.4.peg.559.
- 2-(alpha-Hydroxyethyl)thiamine diphosphate + Lipoamide C8H15NOS2 ⇌ Thiamine diphosphate + S-Acetyldihydrolipoamide in the cytosol. Pyruvate dehydrogenase (lipoamide), chloroplast irreversible (EC 1.2.4.1), encoded by 1185660.4.peg.559.

Gluconeogenesis
- Acetyl-CoA + Dihydrolipoamide C8H17NOS2 ⇌ CoA + S-Acetyldihydrolipoamide in the cytosol. Pyruvate dehydrogenase (dihydrolipoamide) reversible (EC 2.3.1.12, 2.3.1.168), encoded by 1185660.4.peg.3735 or 1185660.4.peg.3734.

Homogentisate Pathway
- O2 + L-Phenylalanine + Tetrahydrobiopterin → H2O + L-Tyrosine + 6,7-Dihydrobiopterin in the cytosol. L-Phenylalanine,tetrahydrobiopterin:oxygen oxidoreductase (4-hydroxylating) Phenylalanine, tyrosine and tryptophan biosynthesis EC:1.14.16.1 (EC 1.14.16.4), encoded by 1185660.4.peg.149.

Phenylalanine metabolism
- H+ + L-Phenylalanine → CO2 + Phenethylamine in the cytosol. L-Phenylalanine carboxy-lyase (EC 4.1.1.28, 4.1.1.53), encoded by 1185660.4.peg.850.
- O2 + Phenylpyruvate → CO2 + 2-Hydroxyphenylacetate in the cytosol. Phenylpyruvate:oxygen oxidoreductase (hydroxylating,decarboxylating) (EC 1.13.11.27), encoded by 1185660.4.peg.424 or 1185660.4.peg.424.

CoA Biosynthesis
- ATP C10H12N5O13P3 + L-Cysteine + D-4'-Phosphopantothenate → H+ + Diphosphate + AMP C10H12N5O7P + N-((R)-4-Phosphopantothenoyl)-L-cysteine in the cytosol. 4'-Phosphopantothenate:L-cysteine ligase (EC 6.3.2, 6.3.2.5), encoded by 1185660.4.peg.3790.

Purine metabolism (De novo)
- ATP C10H12N5O13P3 + Glycine + 5-Phospho-beta-D-ribosylamine → H+ + ADP C10H12N5O10P2 + Phosphate + N1-(5-Phospho-D-ribosyl)glycinamide in the cytosol. Phosphoribosylamine---glycine ligase (EC 6.3.4.13), encoded by 1185660.4.peg.493.

Quinone Biosynthesis
- Isopentenyl diphosphate + All trans Pentaprenyl diphosphate C25H41O7P2 → Diphosphate + All trans Hexaprenyl diphosphate C30H49O7P2 in the cytosol. Trans pentaprenyltranstransferase  mitochondrial (EC 2.5.1.-), encoded by 1185660.4.peg.2670 or 1185660.4.peg.3117.

Redox Metabolism
- Hydrogen peroxide + Methanol ⇌ Formaldehyde + 2 H2O in the cytosol. Peroxidase (multiple substrates) (EC 1.11.1.21, 1.11.1.6, 1.11.1.7), encoded by (1185660.4.peg.4534 or 1185660.4.peg.3039 or 1185660.4.peg.4194 or 1185660.4.peg.3862) or 1185660.4.peg.4534.

Amino acid metabolism: Proline and Arginine metabolism
- O2 + 2-Oxoglutarate + L-Proline → CO2 + Succinate + Trans 4 Hydroxy L proline C5H9NO3 in the cytosol. Prolyl 4-hydroxylase (EC 1.14.11, 1.14.11.2), encoded by 1185660.4.peg.1584 or 1185660.4.peg.727.

Amino acids and related molecules
- H2O + D-O-Phosphoserine → Phosphate + D-Serine in the cytosol. Phosphoserine phosphatase  D serine (EC 3.1.3.3), encoded by 1185660.4.peg.2954.

Amino Acid Metabolism
- NAD+ + H2O + L-Glutamate 5-semialdehyde → 2 H+ + L-Glutamate + NADH in the cytosol. PUTA3 (EC 1.2.1.88, 1.5.1.12), encoded by 1185660.4.peg.3682.

VITAMIN A METABOLISM
- H+ + NADH + All-trans-Retinal ⇌ NAD+ + All-trans-Retinol in the cytosol. Retinol dehydrogenase (all-trans) (EC 1.1.1.1, 1.1.1.105), encoded by 1185660.4.peg.180 or 1185660.4.peg.29 or 1185660.4.peg.2389 or 1185660.4.peg.3035 or 1185660.4.peg.3115.

Amino sugar and nucleotide sugar metabolism
- H2O + N,N'-diacetylchitobiose → 2 N-Acetyl-D-glucosamine in the cytosol. Hexosaminidase (EC 3.2.1.52), encoded by 1185660.4.peg.2801.

Ubiquinone and other terpenoid-quinone biosynthesis
- 4-Hydroxybenzoate + MNXM53112 → H+ + Diphosphate + 3-Octaprenyl-4-hydroxybenzoate in the cytosol. Hydroxybenzoate octaprenyltransferase (EC 2.5.1.-, 2.5.1.39), encoded by 1185660.4.peg.1241.

Lipopolysaccharide biosynthesis
- (R)-3-Hydroxytetradecanoyl-[acyl-carrier protein] + UDP-3-O-(3-hydroxytetradecanoyl)-D-glucosamine → ACP + UDP-2,3-bis(3-hydroxytetradecanoyl)glucosamine in the cytosol. UDP-3-O-(3-hydroxymyristoyl)glucosamine acyltransferase (EC 2.3.1.191), encoded by 1185660.4.peg.1653.

superpathway of chorismate metabolism
- 1,4-Dihydroxy-2-naphthoate + MNXM53112 → CO2 + Diphosphate + 2-Demethylmenaquinol 8 in the cytosol. 1,4-dihydroxy-2-naphthoate octaprenyltransferase (EC 2.5.1.74), encoded by unknown gene.

Glycosphingolipid biosynthesis - ganglio series
- Beta D-Galactose + MNXM7555 ⇌ H2O + MNXM1225 in the cytosol. D-Galactosyl-N-acetyl-D-galactosaminyl-(N-acetylneuraminyl)-D- (EC 3.2.1.23), encoded by 1185660.4.peg.1812 or 1185660.4.peg.1532 or 1185660.4.peg.2807 or 1185660.4.peg.4091 or 1185660.4.peg.1531.

Nucleotides
- Diphosphate + Adenosine 5'-phosphosulfate ⇌ H+ + ATP C10H12N5O13P3 + Sulfate in the cytosol. Sulfate adenylyltransferase (EC 2.7.7.4), encoded by 1185660.4.peg.3353 or 1185660.4.peg.3352.
- ATP C10H12N5O13P3 + DUMP C9H11N2O8P ⇌ ADP C10H12N5O10P2 + DUDP C9H11N2O11P2 in the cytosol. Uridylate kinase (dUMP), mitochondrial (EC 2.7.4.13, 2.7.4.4, 2.7.4.9), encoded by 1185660.4.peg.3224.

Sterol Metabolism
- S-Adenosyl-L-methionine + Zymosterol C27H44O ⇌ H+ + S-Adenosyl-L-homocysteine + Fecosterol C28H46O in the cytosol. S adenosyl methionine delta 24 sterol c methyltransferase (EC 2.1.1.41), encoded by 1185660.4.peg.890.

PEP-dependent transporter
- Pyruvate [cytosol] + D-Sorbitol 6-phosphate [cytosol] ⇌ Phosphoenolpyruvate [cytosol] + D-Sorbitol [extracellular space]. D-sorbitol transport via PEP:Pyr PTS, encoded by unknown gene and (1185660.4.peg.2706 or 1185660.4.peg.2139) and unknown genes.

Selenoamino acid metabolism
- H2O + Selenocystathionine ⇌ L-Serine + Selenohomocysteine in the cytosol. Selanocystathionine beta-synthase (EC 4.2.1.22), encoded by 1185660.4.peg.3491 or 1185660.4.peg.4405.

Cysteine and methionine metabolism
- H2O + O-Succinyl-L-homoserine → H+ + 2-Oxobutanoate + Ammonium + Succinate in the cytosol. O-Succinyl-L-homoserine succinate-lyase (deaminating;2-oxobutanoate-forming) (EC 2.5.1.48, 4.2.99.9, 4.3.1), encoded by 1185660.4.peg.2760.

Alanine, aspartate and glutamate metabolism
- Pyruvate + L-Serine ⇌ L-Alanine + Hydroxypyruvate in the cytosol. Serine-pyruvate aminotransferase (EC 2.6.1.51), encoded by 1185660.4.peg.295 and 1185660.4.peg.295.

TCA cycle;CO2 fixation
- ADP C10H12N5O10P2 + Phosphate + Succinyl-CoA → ATP C10H12N5O13P3 + CoA + Succinate in the cytosol. Succinyl-CoA ligase (ADP-forming) (EC 6.2.1.5), encoded by 1185660.4.peg.4572 and 1185660.4.peg.4573.

Galactose metabolism
- H2O + Sucrose C12H22O11 → D-Glucose + D-Fructose in the cytosol. Sucrose hydrolyzing enxyme  extracellular (EC 2.4.1.10, 2.4.1.4, 2.4.1.9), encoded by 1185660.4.peg.2799 or 1185660.4.peg.1529.

Cofactor and Prosthetic Group Metabolism
- Reduced thioredoxin + Hydrogen peroxide → 2 H2O + Oxidized thioredoxin in the cytosol. Hydrogen peroxide reductase (thioredoxin) (EC 1.11.1.15, 1.11.1.16), encoded by 1185660.4.peg.3628 or 1185660.4.peg.4558.

UREA CYCLE
- 2 H+ + H2O + Urea CH4N2O → CO2 + 2 Ammonium in the cytosol. Urease (EC 3.5.1.5), encoded by 1185660.4.peg.1032.

Ubiquinone Biosynthesis
- S-Adenosyl-L-methionine + 2-Octaprenyl-6-methoxy-1,4-benzoquinone → H+ + S-Adenosyl-L-homocysteine + 2-Octaprenyl-3-methyl-6-methoxy-1,4-benzoquinone in the cytosol. URFGTT (EC 2.1.1.163, 2.1.1.201), encoded by 1185660.4.peg.668.